Glycosaminoglycan biosynthesis - chondroitin sulfate / dermatan sulfate - Myotis yumanensis (Yuma myotis)
KEGG pathway myum00532
Organism: Myotis yumanensis (Yuma myotis) (Eukaryotes > Animals > Mammals > Chiroptera)
Derived from the reference map by orthology, which does not show that the pathway is active here.
Class: Metabolism > Glycan biosynthesis and metabolism

Glycosaminoglycan biosynthesis, linkage tetrasaccharide (module M00057, complete in this genome)
Step 1: [Protein]-L-serine => (Xyl)1 (Ser)1. UDP-D-xylose + [Protein]-L-serine <=> UDP + G00154 (R05925, EC 2.4.2.26). Catalysed by protein xylosyltransferase: XYLT2 (138994092), XYLT1 (139009023).
Step 2: (Xyl)1 (Ser)1 => (Gal)1 (Xyl)1 (Ser)1. UDP-D-galactose + G00154 <=> UDP + G00155 (R05926, EC 2.4.1.133). Catalysed by xylosylprotein 4-beta-galactosyltransferase: B4GALT7 (139010547).
Step 3: (Gal)1 (Xyl)1 (Ser)1 => (Gal)2 (Xyl)1 (Ser)1. UDP-D-galactose + G00155 <=> UDP + G00156 (R05927, EC 2.4.1.134). Catalysed by galactosylxylosylprotein 3-beta-galactosyltransferase: B3GALT6 (139001575).
Step 4: (Gal)2 (Xyl)1 (Ser)1 => (Gal)2 (GlcA)1 (Xyl)1 (Ser)1. UDP-D-glucuronate + G00156 <=> UDP + G00157 (R05928, EC 2.4.1.135). Catalysed by galactosylgalactosylxylosylprotein 3-beta-glucuronosyltransferase 3: B3GAT3 (139018646).

Glycosaminoglycan biosynthesis, chondroitin sulfate backbone (module M00058, complete in this genome)
Step 1: (Gal)2 (GlcA)1 (Xyl)1 (Ser)1 => (Gal)2 (GalNAc)1 (GlcA)1 (Xyl)1 (Ser)1. UDP-N-acetyl-D-galactosamine + G00157 <=> UDP + G00158 (R05929, EC 2.4.1.174). Catalysed by chondroitin sulfate N-acetylgalactosaminyltransferase 1/2: CSGALNACT1 (139006042), CSGALNACT2 (139022080).
Step 2: (Gal)2 (GalNAc)1 (GlcA)1 (Xyl)1 (Ser)1 => (Gal)2 (GalNAc)1 (GlcA)2 (Xyl)1 (Ser)1. UDP-D-glucuronate + G00158 <=> UDP + G00159 (R05931, EC 2.4.1.226). Catalysed by chondroitin polymerizing factor: CHPF (139015045); chondroitin polymerizing factor 2: CHPF2 (139016067); chondroitin sulfate synthase: CHSY1 (138998361), CHSY3 (139010514).
Step 3: (Gal)2 (GalNAc)1 (GlcA)2 (Xyl)1 (Ser)1 => (Gal)2 (GalNAc)2 (GlcA)2 (Xyl)1 (Ser)1. UDP-N-acetyl-D-galactosamine + G00159 <=> UDP + G00160 (R05932, EC 2.4.1.175). Catalysed by chondroitin polymerizing factor: CHPF; chondroitin sulfate synthase: CHSY1, CHSY3.

Further reactions
* Chondroitin <=> Dermatan (R04104, EC 5.1.3.19). Catalysed by chondroitin-glucuronate 5-epimerase: DSE (139012105), DSEL (139013936).

Other genes on the map
* CHST11 (139007474): chondroitin 4-sulfotransferase 11 [K01017; EC 2.8.2.5]
* CHST3 (139021999): chondroitin 6-sulfotransferase 3 [K01020; EC 2.8.2.17]
* UST (139012100): dermatan/chondrotin sulfate uronyl 2-O-sulfotransferase UST [K03193; EC 2.8.2.-]
* CHST12 (139010153): chondroitin 4-sulfotransferase 12 [K04742; EC 2.8.2.5]
* CHST13 (139014628): chondroitin 4-sulfotransferase 13 [K07779; EC 2.8.2.5]
* CHST14 (139003341): dermatan 4-sulfotransferase 1 [K08105; EC 2.8.2.35]
* CHST15 (139021642): N-acetylgalactosamine 4-sulfate 6-O-sulfotransferase [K08106; EC 2.8.2.33]

Modules complete in this genome
* Glycosaminoglycan biosynthesis, linkage tetrasaccharide (M00057)
* Glycosaminoglycan biosynthesis, chondroitin sulfate backbone (M00058)
